Glycine, serine, alanine, and threonine metabolism in Actinomadura hibisca NBRC 15177
Subsystem of EMBL GEMs Actinomadura hibisca NBRC 15177, a genome-scale metabolic model of Actinomadura hibisca NBRC 15177. It holds 3 reactions and 3 genes.
The model file names no subsystems; reactions are grouped by the subsystem or pathway that their identifiers have in BiGG, VMH, KEGG or MetaCyc, so a group may be only a fragment of its pathway.

reaction | equation | compartment | EC | gene rule | PMID
HSDx | L-Homoserine + NAD+ ⇌ L-Aspartate 4-semialdehyde + H+ + NADH | cytosol | 1.1.1.3 | WP_067484085.1 | -
THRA2i: L-allo-Threonine Aldolase | L-Allo-threonine → Acetaldehyde + Glycine | cytosol | 4.1.2.5 | WP_067480725.1 or WP_067485818.1 | -
THRAi: Threonine aldolase | L-Threonine → Acetaldehyde + Glycine | cytosol | 4.1.2.5 | WP_067480725.1 or WP_067485818.1 | -

Genes: WP_067484085.1, WP_067480725.1, WP_067485818.1